CDP-diacylglycerol biosynthesis in Candidatus Kinetoplastidibacterium galati TCC219

Class: Phospholipid metabolism. Proteins placed by automatic annotation (unreviewed entries).

Sub-pathway: CDP-diacylglycerol from sn-glycerol 3-phosphate
Step 3 of 3: phosphatidate cytidylyltransferase (EC 2.7.7.41). Genes: ST1E_0636 (M1MAW6)
  a 1,2-diacyl-sn-glycero-3-phosphate + CTP + H(+) = a CDP-1,2-diacyl-sn-glycerol + diphosphate [RHEA:16229]
